Protein modification > lipidation > glycophosphatidylinositol (GPI) anchor addition > GPI pre-assembly > GPI N-acetylglucosamine transferase complex
Chara braunii, MapMan bin assignment (PLAZA 5.0)

Identifier: 18.3.4.1.1
Parent bin: Protein modification > lipidation > glycophosphatidylinositol (GPI) anchor addition > GPI pre-assembly
Child terms with annotated genes: Protein modification > lipidation > glycophosphatidylinositol (GPI) anchor addition > GPI pre-assembly > GPI N-acetylglucosamine transferase complex > component PIG-A (1); Protein modification > lipidation > glycophosphatidylinositol (GPI) anchor addition > GPI pre-assembly > GPI N-acetylglucosamine transferase complex > component PIG-C (1); Protein modification > lipidation > glycophosphatidylinositol (GPI) anchor addition > GPI pre-assembly > GPI N-acetylglucosamine transferase complex > component PIG-H (1); Protein modification > lipidation > glycophosphatidylinositol (GPI) anchor addition > GPI pre-assembly > GPI N-acetylglucosamine transferase complex > component PIG-P (1); Protein modification > lipidation > glycophosphatidylinositol (GPI) anchor addition > GPI pre-assembly > GPI N-acetylglucosamine transferase complex > component PIG-Q (1)

Protein modification > lipidation > glycophosphatidylinositol (GPI) anchor addition > GPI pre-assembly > GPI N-acetylglucosamine transferase complex > component PIG-A (1):
CBR_g8747

Protein modification > lipidation > glycophosphatidylinositol (GPI) anchor addition > GPI pre-assembly > GPI N-acetylglucosamine transferase complex > component PIG-C (1):
CBR_g21245

Protein modification > lipidation > glycophosphatidylinositol (GPI) anchor addition > GPI pre-assembly > GPI N-acetylglucosamine transferase complex > component PIG-H (1):
CBR_g38242

Protein modification > lipidation > glycophosphatidylinositol (GPI) anchor addition > GPI pre-assembly > GPI N-acetylglucosamine transferase complex > component PIG-P (1):
CBR_g12382

Protein modification > lipidation > glycophosphatidylinositol (GPI) anchor addition > GPI pre-assembly > GPI N-acetylglucosamine transferase complex > component PIG-Q (1):
CBR_g4216
